A KEGG organism pathway
Organism: Phocoena sinus (vaquita) (Eukaryotes > Animals > Mammals > Artiodactyla)
Projected from a reference pathway through KEGG orthologs, so not all of it need apply to this organism.

Interactions and regulation (reference wiring, genes placed by orthology):
- Key: -> activation, -| inhibition, => induced expression, =| repressed expression, --- binding, -+- dissociation, ..> indirect effect, -/- lost interaction, ... state change.
- KIT -> PIK3CD group (PIK3CD, PIK3CB, PIK3CA, PIK3R1, PIK3R2, 116742613 [PIK3R1_2_3]); GRB2; STAT3/STAT5B/116745691 [STAT5A]
- GRB2 -> SOS2/SOS1
- SOS2/SOS1 -> HRAS group (HRAS, KRAS, NRAS, 116751649 [HRAS])
- HRAS group -> PIK3CD group; BRAF/RAF1/ARAF
- PIK3CD group is linked to AKT2/AKT1/AKT3 via Phosphatidylinositol-3,4,5-trisphosphate
- AKT2/AKT1/AKT3 -> CHUK/IKBKB/IKBKG; MTOR (phosphorylation)
- AKT2/AKT1/AKT3 -| BAD (phosphorylation)
- CHUK/IKBKB/IKBKG ..> NFKB1/RELA
- MTOR -> RPS6KB1
- MTOR -| EIF4EBP1
- BRAF/RAF1/ARAF -> MAP2K1/MAP2K2 (phosphorylation)
- MAP2K1/MAP2K2 -> MAPK1/MAPK3 (phosphorylation)
- STAT3/STAT5B/116745691 [STAT5A] => PIM1; PIM2
- FLT3 -> PIK3CD group; GRB2; STAT3/STAT5B/116745691 [STAT5A]
- FLT3 -| CEBPA; SPI1
- SPI1 -/- CD14; ITGAM
- CEBPA -/- PER2
- NRAS -> PIK3CD group; BRAF/RAF1/ARAF
- KRAS -> PIK3CD group; BRAF/RAF1/ARAF
- RUNX1 -/- CSF1R; MPO; CSF2; 116751037 [IL3]
- RUNX1/RUNX1T1 -| CEBPA; SPI1
- RUNX1/RUNX1T1 => JUP
- JUP => CCND1; MYC; PPARD
- JUP --- TCF7 group (TCF7, TCF7L1, TCF7L2, LEF1)
- SPI1 -/- CSF1R
- RARA/PML => CCNA1/CCNA2; JUP; RARA/ZBTB16; MYC
- RARA/PML -| SPI1
- RARA/PML =| CEBPE; BCL2A1
- RARA/ZBTB16 => CCNA1/CCNA2; JUP
- RARA/ZBTB16 =| DUSP6

Genes:
- PIK3CD (116751286): phosphatidylinositol 4,5-bisphosphate 3-kinase catalytic subunit delta isoform isoform X1 [K00922; EC 2.7.1.153]
- PIK3CB (116752953): phosphatidylinositol 4,5-bisphosphate 3-kinase catalytic subunit beta isoform isoform X1 [K00922; EC 2.7.1.153]
- PIK3CA (116752990): phosphatidylinositol 4,5-bisphosphate 3-kinase catalytic subunit alpha isoform [K00922; EC 2.7.1.153]
- BAD (116758242): bcl2-associated agonist of cell death [K02158]
- BCL2A1 (116747450): LOW QUALITY PROTEIN: bcl-2-related protein A1 [K02162]
- NFKB1 (116754222): nuclear factor NF-kappa-B p105 subunit isoform X1 [K02580]
- TCF7 (116752164): transcription factor 7 isoform X1 [K02620]
- PER2 (116756885): period circadian protein 2 [K02633]
- 116742613: phosphoinositide-3-kinase regulatory subunit alpha/beta/delta [K02649]
- PIK3R1 (116750604): phosphatidylinositol 3-kinase regulatory subunit alpha isoform X1 [K02649]
- PIK3R2 (116751944): phosphatidylinositol 3-kinase regulatory subunit beta [K02649]
- 116751649: uncharacterized protein LOC116751649 [K02833]
- HRAS (116757893): GTPase HRas isoform X1 [K02833]
- SOS2 (116747062): son of sevenless homolog 2 [K03099]
- SOS1 (116764289): son of sevenless homolog 1 isoform X1 [K03099]
- GRB2 (116746378): growth factor receptor-bound protein 2 [K04364]
- BRAF (116759212): serine/threonine-protein kinase B-raf isoform X1 [K04365; EC 2.7.11.1]
- RAF1 (116761625): RAF proto-oncogene serine/threonine-protein kinase isoform X1 [K04366; EC 2.7.11.1]
- MAP2K1 (116747589): LOW QUALITY PROTEIN: dual specificity mitogen-activated protein kinase kinase 1 [K04368; EC 2.7.12.2]
- MAP2K2 (116751189): dual specificity mitogen-activated protein kinase kinase 2 [K04369; EC 2.7.12.2]
- MAPK1 (116738910): mitogen-activated protein kinase 1 [K04371; EC 2.7.11.24]
- MAPK3 (116740620): mitogen-activated protein kinase 3 isoform X1 [K04371; EC 2.7.11.24]
- MYC (116742545): myc proto-oncogene protein [K04377]
- CD14 (116751570): monocyte differentiation antigen CD14 [K04391]
- AKT2 (116743673): RAC-beta serine/threonine-protein kinase [K04456; EC 2.7.11.1]
- AKT1 (116748950): RAC-alpha serine/threonine-protein kinase isoform X1 [K04456; EC 2.7.11.1]
- AKT3 (116759669): RAC-gamma serine/threonine-protein kinase isoform X1 [K04456; EC 2.7.11.1]
- CHUK (116741676): inhibitor of nuclear factor kappa-B kinase subunit alpha isoform X1 [K04467; EC 2.7.11.10]
- TCF7L1 (116764402): transcription factor 7-like 1 [K04490]
- TCF7L2 (116741601): transcription factor 7-like 2 isoform X1 [K04491]
- LEF1 (116753891): lymphoid enhancer-binding factor 1 isoform X1 [K04492]
- CCND1 (116757387): G1/S-specific cyclin-D1 isoform X1 [K04503]
- PPARD (116762004): peroxisome proliferator-activated receptor delta [K04504]
- RPS6KB1 (116745009): ribosomal protein S6 kinase beta-1 isoform X1 [K04688; EC 2.7.11.1]
- STAT3 (116745657): signal transducer and activator of transcription 3 isoform X1 [K04692]
- PIM1 (116762621): LOW QUALITY PROTEIN: serine/threonine-protein kinase pim-1 [K04702; EC 2.7.11.1]
- RELA (116758150): transcription factor p65 isoform X1 [K04735]
- 116751037: interleukin-3-like [K04736]
- CSF1R (116752024): macrophage colony-stimulating factor 1 receptor [K05090; EC 2.7.10.1]
- KIT (116754507): mast/stem cell growth factor receptor Kit isoform X1 [K05091; EC 2.7.10.1]
- FLT3 (116743304): LOW QUALITY PROTEIN: receptor-type tyrosine-protein kinase FLT3 [K05092; EC 2.7.10.1]
- CSF2 (116751328): granulocyte-macrophage colony-stimulating factor [K05427]
- ITGAM (116740168): LOW QUALITY PROTEIN: integrin alpha-M [K06461]
- CCNA1 (116743134): cyclin-A1 [K06627]
- CCNA2 (116754141): cyclin-A2 [K06627]
- MTOR (116751184): serine/threonine-protein kinase mTOR isoform X1 [K07203; EC 2.7.11.1]
- EIF4EBP1 (116746768): eukaryotic translation initiation factor 4E-binding protein 1 [K07205]
- IKBKB (116746707): inhibitor of nuclear factor kappa-B kinase subunit beta isoform X1 [K07209; EC 2.7.11.10]
- IKBKG (116747398): NF-kappa-B essential modulator isoform X1 [K07210]
- KRAS (116760326): GTPase KRas isoform X1 [K07827]
- NRAS (116739088): GTPase NRas [K07828]
- RUNX1 (116752916): runt-related transcription factor 1 isoform X1 [K08367]
- RARA (116744993): retinoic acid receptor alpha isoform X1 [K08527]
- PIM2 (116747318): serine/threonine-protein kinase pim-2 [K08806; EC 2.7.11.1]
- ARAF (116747370): serine/threonine-protein kinase A-Raf isoform X1 [K08845; EC 2.7.11.1]
- CEBPA (116744672): CCAAT/enhancer-binding protein alpha [K09055]
- SPI1 (116757629): transcription factor PU.1 isoform X1 [K09438]
- CEBPE (116749092): CCAAT/enhancer-binding protein epsilon [K10051]
- RUNX1T1 (116742599): protein CBFA2T1 isoform X1 [K10053]
- PML (116748348): protein PML isoform X1 [K10054; EC 2.3.2.-]
- ZBTB16 (116758564): zinc finger and BTB domain-containing protein 16 [K10055]
- JUP (116745642): junction plakoglobin [K10056]
- MPO (116745756): myeloperoxidase [K10789; EC 1.11.2.2]
- 116745691: signal transducer and activator of transcription 5A isoform X1 [K11223]
- STAT5B (116745059): signal transducer and activator of transcription 5B isoform X1 [K11224]
- DUSP6 (116760070): dual specificity protein phosphatase 6 isoform X1 [K21946; EC 3.1.3.16, 3.1.3.48]

Name of this pathway: Acute myeloid leukemia - Phocoena sinus (vaquita)
KEGG pathway psiu05221
Class: Human Diseases > Cancer: specific types
